Ethylene mediated signaling

Organism: Glycine max
Source: Plant Reactome R-GMA-5225756; GO: ethylene-activated signaling pathway (GO:0009873)

Inferred computationally, by protein orthology, from the curated rice pathway; names of forms and residue numbers follow that pathway's proteins.

Part of: Ethylene biosynthesis and signaling

Steps:

1. Transcription of OsETR2
Outputs: Homologues of OsETR2
Takes place in: nucleoplasm
Positive regulators: Homologues of OsERF1
Where:
  Homologues of OsETR2 = any of GLYMA_10G188500, EIN4, GLYMA_20G087000, LOC100805023, LOC100787425, LOC100811462, GLYMA_19G249100
  Homologues of OsERF1 = any of LOC100817097, LOC100803653, LOC100819649, GLYMA_01G206600

Members (11): EIN4, GLYMA_01G206600, GLYMA_10G188500, GLYMA_19G249100, GLYMA_20G087000, LOC100787425, LOC100803653, LOC100805023, LOC100811462, LOC100817097, LOC100819649